TLR3, MYD88, IRAK

Organism: Bos taurus

Subunits
Toll-like receptor 3 (TLR3, UniProt Q5TJ59). Key component of innate and adaptive immunity. TLRs (Toll-like receptors) control host immune response against pathogens through recognition of molecular patterns specific to microorganisms. TLR3 is a nucleotide-sensing TLR which is activated by double-stranded RNA, a sign of viral infection. Acts via the adapter TRIF/TICAM1, leading to NF-kappa-B activation, IRF3 nuclear translocation, cytokine secretion and the inflammatory response (By similarity).
Myeloid differentiation primary response protein MyD88 (MYD88, UniProt Q6GV22). Adapter protein involved in the Toll-like receptor and IL-1 receptor signaling pathway in the innate immune response. Acts via IRAK1, IRAK2 and TRAF6, leading to NF-kappa-B activation, cytokine secretion and the inflammatory response. Increases IL-8 transcription. Involved in IL-18-mediated signaling pathway. Activates IRF1 resulting in its rapid migration into the nucleus to mediate an efficient induction of IFN-beta, NOS2/INOS, and IL12A genes (PubMed:17936907, PubMed:18760477). MyD88-mediated signaling in intestinal epithelial cells is crucial for maintenance of gut homeostasis and controls the expression of the antimicrobial lectin REG3G in the small intestine (By similarity).
Interleukin-1 receptor-associated kinase 1 (IRAK1, UniProt Q2LGB3), EC 2.7.11.1. Serine/threonine-protein kinase that plays a critical role in initiating innate immune response against foreign pathogens. Involved in Toll-like receptor (TLR) and IL-1R signaling pathways. Is rapidly recruited by MYD88 to the receptor-signaling complex upon TLR activation. Association with MYD88 leads to IRAK1 phosphorylation by IRAK4 and subsequent autophosphorylation and kinase activation. Phosphorylates E3 ubiquitin ligases Pellino proteins (PELI1, PELI2 and PELI3) to promote pellino-mediated polyubiquitination of IRAK1. Then, the ubiquitin-binding domain of IKBKG/NEMO binds to polyubiquitinated IRAK1 bringing together the IRAK1-MAP3K7/TAK1-TRAF6 complex and the NEMO-IKKA-IKKB complex. In turn, MAP3K7/TAK1 activates IKKs (CHUK/IKKA and IKBKB/IKKB) leading to NF-kappa-B nuclear translocation and activation. Alternatively, phosphorylates TIRAP to promote its ubiquitination and subsequent degradation. Phosphorylates the interferon regulatory factor 7 (IRF7) to induce its activation and translocation to the nucleus, resulting in transcriptional activation of type I IFN genes, which drive the cell in an antiviral state. When sumoylated, translocates to the nucleus and phosphorylates STAT3 (By similarity).

Regulation
TLR3, MYD88, IRAK activates (+) TNF receptor-associated factor 6